Galactose metabolism in Acinetobacter piscicola

Class: Carbohydrate metabolism. Proteins placed by automatic annotation (unreviewed entries).

Member: UDP-glucose 4-epimerase (EC 5.1.3.2). Genes: galE (G0028_00540, A0A7S6VTJ7)
  UDP-alpha-D-glucose = UDP-alpha-D-galactose [RHEA:22168]
